Carbohydrate-active enzymes of one genome, by CAZy family (locus or protein name [GenBank protein]).
Glycoside Hydrolases (GH) in 14 proteins; GlycosylTransferases (GT) in 20 proteins; Polysaccharide Lyases (PL) in 1 proteins; Carbohydrate Esterases (CE) in 2 proteins; Carbohydrate-Binding Modules (CBM) in 5 proteins

GH1 (2): SaO267_02246 (LacG) [AZH10731.1]; SaO267_00202 [AZH08784.1]
GH13 (2): SaO267_00498 [AZH09076.1]; SaO267_01509 (MalA) [AZH10054.1]
GH32 (1): SaO267_02086 (ScrB) [AZH10587.1]
GH73 (4): SaO267_00987 (AtL) [AZH09543.1]; SaO267_02353 [AZH10838.1]; SaO267_01759 [AZH10304.1]; SaO267_02687 [AZH11167.1]
GH170 (1): SaO267_00132 [AZH08715.1]
GHnc (4): SaO267_00346 [AZH08925.1]; SaO267_02146 (SceD) [AZH10641.1]; SaO267_01931 [AZH10433.1]; SaO267_02612 (IsaA) [AZH11092.1]
GT2 (4): SaO267_02714 [AZH11193.1]; SaO267_02607 (CrtQ) [AZH11087.1]; SaO267_00677 (TagX) [AZH09240.1]; SaO267_00192 [AZH08774.1]
GT4 (6): SaO267_00603 [AZH09166.1]; SaO267_00604 [AZH09167.1]; SaO267_00105 [AZH08688.1]; SaO267_01465 (BhsA) [AZH10012.1]; SaO267_00076 [AZH08659.1]; SaO267_02692 (GftA) [AZH11171.1]
GT8 (1): SaO267_02691 [AZH11170.1]
GT26 (1): SaO267_00673 (TagA) [AZH09236.1]
GT28 (2): SaO267_00951 (UgtP) [AZH09509.1]; SaO267_01427 [AZH09976.1]
GT51 (3): SaO267_01458 (Pbp2) [AZH10005.1]; SaO267_01913 [AZH10416.1]; SaO267_01717 [AZH10262.1]
GT119 (2): SaO267_01044 [AZH09600.1]; SaO267_02134 [AZH10629.1]
GTnc (1): SaO267_00101 [AZH08684.1]
PL8 (1): SaO267_02258 (HysA) [AZH10743.1]
CE4 (1): SaO267_02715 [AZH11194.1]
CE9 (1): SaO267_00736 [AZH09299.1]
CBM50 (3): SaO267_00788 [AZH09349.1]; SaO267_01486 (EbpS) [AZH10033.1]; SaO267_00057 [AZH08640.1]
CBM50+CBM50 (1): SaO267_00701 (LysM) [AZH09264.1]
CBM50+CBM50+CBM50 (1): SaO267_00487 [AZH09066.1]

Together, these records describe Staphylococcus aureus O267.